Phytohormone action > ethylene > perception and signal transduction > EIN2 signal transducer activity
Solanum tuberosum, MapMan bin assignment (Mercator4 v7, UniTato)

Identifier: 10.5.2.3
Parent bin: Phytohormone action > ethylene > perception and signal transduction
Child terms with annotated genes: Phytohormone action > ethylene > perception and signal transduction > EIN2 signal transducer activity > signal transducer *(EIN2) (1); 10 > 5 > 2 > 3 > 2 (3); Phytohormone action > ethylene > perception and signal transduction > EIN2 signal transducer activity > regulatory EIN2-stabilizing factor *(MHZ3) (1)

Phytohormone action > ethylene > perception and signal transduction > EIN2 signal transducer activity > signal transducer *(EIN2) (1):
Soltu.DM.09G005730

10 > 5 > 2 > 3 > 2 (3):
Soltu.DM.10G022040, Soltu.DM.10G024780, Soltu.DM.09G004230

Phytohormone action > ethylene > perception and signal transduction > EIN2 signal transducer activity > regulatory EIN2-stabilizing factor *(MHZ3) (1):
Soltu.DM.04G035130
